# Cellular respiration > oxidative phosphorylation > cytochrome c oxidase complex > core components

Organism: Oryza sativa Kitaake
Source: MapMan bin assignment (PLAZA 5.0)

Cellular respiration > oxidative phosphorylation > cytochrome c oxidase complex > core components > component COX1 (2):
OsKitaake12g149000, OsKitaake12g149601

Cellular respiration > oxidative phosphorylation > cytochrome c oxidase complex > core components > component COX5b (2):
OsKitaake01g240700, OsKitaake06g029600

Cellular respiration > oxidative phosphorylation > cytochrome c oxidase complex > core components > component COX5c (1):
OsKitaake12g176700

Cellular respiration > oxidative phosphorylation > cytochrome c oxidase complex > core components > component COX6a (1):
- OsKitaake03g355500

Cellular respiration > oxidative phosphorylation > cytochrome c oxidase complex > core components > component COX6b (4):
- OsKitaake02g363200
- OsKitaake03g203000
- OsKitaake04g184800
- OsKitaake07g233700

Identifier: 2.4.5.1
Parent bin: Cellular respiration > oxidative phosphorylation > cytochrome c oxidase complex
Child terms with annotated genes: Cellular respiration > oxidative phosphorylation > cytochrome c oxidase complex > core components > component COX1 (2); Cellular respiration > oxidative phosphorylation > cytochrome c oxidase complex > core components > component COX5b (2); Cellular respiration > oxidative phosphorylation > cytochrome c oxidase complex > core components > component COX5c (1); Cellular respiration > oxidative phosphorylation > cytochrome c oxidase complex > core components > component COX6a (1); Cellular respiration > oxidative phosphorylation > cytochrome c oxidase complex > core components > component COX6b (4)
